AGORA2 Varibaculum cambriense DNF00696: Glycerophospholipid metabolism
Organism: Varibaculum cambriense DNF00696
122 reactions and 15 genes.

1. myristoyl-1-acylglycerol-3-phosphate O-acyltransferase, EC 2.3.1.51
   1-tetradecanoyl-sn-glycerol 3-phosphate + Tetradecanoyl-CoA (n-C14:0CoA) → CoA + 1,2-ditetradecanoyl-sn-glycerol 3-phosphate  (cytosol)
   Genes: Varibaculum_cambriense_DNF00696__.RAST.CDS.29 or Varibaculum_cambriense_DNF00696__.RAST.CDS.1151
   MetaNetX MNXR94333

2. CDP-diacylglycerol synthetase (n-C14:0), EC 2.7.7.41
   CTP + H+ + 1,2-ditetradecanoyl-sn-glycerol 3-phosphate → CDP-1,2-ditetradecanoylglycerol + Diphosphate  (cytosol)
   Genes: Varibaculum_cambriense_DNF00696__.RAST.CDS.1110
   MetaNetX MNXR82152

3. Phosphatidylglycerol synthase (n-C14:0), EC 2.7.8.5
   CDP-1,2-ditetradecanoylglycerol + Glycerol 3-phosphate → CMP + H+ + Phosphatidylglycerophosphate (ditetradecanoyl, n-C14:0)  (cytosol)
   Genes: Varibaculum_cambriense_DNF00696__.RAST.CDS.1427 or Varibaculum_cambriense_DNF00696__.RAST.CDS.332
   MetaNetX MNXR69693

4. palmitoyl-1-acylglycerol-3-phosphate O-acyltransferase, EC 2.3.1.51
   1-hexadecanoyl-sn-glycerol 3-phosphate + Palmitoyl-CoA (n-C16:0CoA) → CoA + 1,2-dihexadecanoyl-sn-glycerol 3-phosphate  (cytosol)
   Genes: Varibaculum_cambriense_DNF00696__.RAST.CDS.29 or Varibaculum_cambriense_DNF00696__.RAST.CDS.1151
   MetaNetX MNXR94332

5. CDP-diacylglycerol synthetase (n-C16:0), EC 2.7.7.41
   CTP + H+ + 1,2-dihexadecanoyl-sn-glycerol 3-phosphate → CDP-1,2-dihexadecanoylglycerol + Diphosphate  (cytosol)
   Genes: Varibaculum_cambriense_DNF00696__.RAST.CDS.1110
   MetaNetX MNXR82153

6. Phosphatidylglycerol synthase (n-C16:0), EC 2.7.8.5
   CDP-1,2-dihexadecanoylglycerol + Glycerol 3-phosphate → CMP + H+ + Phosphatidylglycerophosphate (dihexadecanoyl, n-C16:0)  (cytosol)
   Genes: Varibaculum_cambriense_DNF00696__.RAST.CDS.332 or Varibaculum_cambriense_DNF00696__.RAST.CDS.1427
   MetaNetX MNXR69695

7. anteisopentadecanoyl-1-acylglycerol-3-phosphate O-acyltransferase, EC 2.3.1.51
   1-anteisopentadecanoyl-sn-glycerol 3-phosphate (12-methyl-tetradecanoyl, anteiso-C15) + fa4coa,Anteiso-C15:0 CoA Anteisopentadecanoyl-CoA → CoA + H+ + 1,2-dianteisopentadecanoyl-sn-glycerol 3-phosphate (12-methyl-tetradecanoyl, anteiso-C15)  (cytosol)
   Genes: Varibaculum_cambriense_DNF00696__.RAST.CDS.1151 or Varibaculum_cambriense_DNF00696__.RAST.CDS.29
   MetaNetX MNXR28675

8. anteisopentadecanoyl-phosphatidate cytidylyltransferase, EC 2.7.7.41
   CTP + H+ + 1,2-dianteisopentadecanoyl-sn-glycerol 3-phosphate (12-methyl-tetradecanoyl, anteiso-C15) → CDP-1,2-dianteisopentadecanoylglycerol (12-methyl-tetradecanoyl, anteiso-C15) + Diphosphate  (cytosol)
   Genes: Varibaculum_cambriense_DNF00696__.RAST.CDS.1110
   MetaNetX MNXR80505

9. anteisopentadecanoyl-CDPdiacylglycerolsn-glycerol-3-phosphate 3-phosphatidyltransferase, EC 2.7.8.5
   CDP-1,2-dianteisopentadecanoylglycerol (12-methyl-tetradecanoyl, anteiso-C15) + Glycerol 3-phosphate → CMP + H+ + Phosphatidylglycerophosphate (12-methyl-tetradecanoyl, anteiso-C15)  (cytosol)
   Genes: Varibaculum_cambriense_DNF00696__.RAST.CDS.1427 or Varibaculum_cambriense_DNF00696__.RAST.CDS.332
   MetaNetX MNXR28720

10. isotetradecanoyl-1-acylglycerol-3-phosphate O-acyltransferase, EC 2.3.1.51
   1-isotetradecanoyl-sn-glycerol 3-phosphate (12-methyl-tridecanoyl, iso-C14) + fa1coa,Iso-C14:0 CoA Isotetradecanoyl-CoA → CoA + H+ + 1,2-diisotetradecanoyl-sn-glycerol 3-phosphate (12-methyl-tridecanoyl, iso-C14)  (cytosol)
   Genes: Varibaculum_cambriense_DNF00696__.RAST.CDS.29 or Varibaculum_cambriense_DNF00696__.RAST.CDS.1151
   MetaNetX MNXR28673

11. isotetradecanoyl-phosphatidate cytidylyltransferase, EC 2.7.7.41
   CTP + H+ + 1,2-diisotetradecanoyl-sn-glycerol 3-phosphate (12-methyl-tridecanoyl, iso-C14) → CDP-1,2-diisotetradecanoylglycerol (12-methyl-tridecanoyl, iso-C14) + Diphosphate  (cytosol)
   Genes: Varibaculum_cambriense_DNF00696__.RAST.CDS.1110
   MetaNetX MNXR80503

12. isotetradecanoyl-CDPdiacylglycerolsn-glycerol-3-phosphate 3-phosphatidyltransferase, EC 2.7.8.5
   CDP-1,2-diisotetradecanoylglycerol (12-methyl-tridecanoyl, iso-C14) + Glycerol 3-phosphate → CMP + H+ + Phosphatidylglycerophosphate (12-methyltridecanoyl, iso-C14)  (cytosol)
   Genes: Varibaculum_cambriense_DNF00696__.RAST.CDS.332 or Varibaculum_cambriense_DNF00696__.RAST.CDS.1427
   MetaNetX MNXR28718

13. isopentadecanoyl-1-acylglycerol-3-phosphate O-acyltransferase, EC 2.3.1.51
   1-isopentadecanoyl-sn-glycerol 3-phosphate (13-methyl-tetradecanoyl, iso-C15) + fa3coa,Iso-C15:0 CoA Isopentadecanoyl-CoA → CoA + H+ + 1,2-diisopentadecanoyl-sn-glycerol 3-phosphate (13-methyl-tetradecanoyl, iso-C15)  (cytosol)
   Genes: Varibaculum_cambriense_DNF00696__.RAST.CDS.29 or Varibaculum_cambriense_DNF00696__.RAST.CDS.1151
   MetaNetX MNXR28674

14. isopentadecanoyl-phosphatidate cytidylyltransferase, EC 2.7.7.41
   CTP + H+ + 1,2-diisopentadecanoyl-sn-glycerol 3-phosphate (13-methyl-tetradecanoyl, iso-C15) → CDP-1,2-diisopentadecanoylglycerol (13-methyl-tetradecanoyl, iso-C15) + Diphosphate  (cytosol)
   Genes: Varibaculum_cambriense_DNF00696__.RAST.CDS.1110
   MetaNetX MNXR80504

15. isopentadecanoyl-CDPdiacylglycerolsn-glycerol-3-phosphate 3-phosphatidyltransferase, EC 2.7.8.5
   CDP-1,2-diisopentadecanoylglycerol (13-methyl-tetradecanoyl, iso-C15) + Glycerol 3-phosphate → CMP + H+ + Phosphatidylglycerophosphate (13-methyltetradecanoyl, iso-C15)  (cytosol)
   Genes: Varibaculum_cambriense_DNF00696__.RAST.CDS.1427 or Varibaculum_cambriense_DNF00696__.RAST.CDS.332
   MetaNetX MNXR28719

16. isohexadecanoyl-1-acylglycerol-3-phosphate O-acyltransferase, EC 2.3.1.51
   1-isohexadecanoyl-sn-glycerol 3-phosphate (14-methyl-pentadecanoyl, iso-C16) + fa6coa,Iso-C16:0 CoA Isohexadecanoyl-CoA → CoA + H+ + 1,2-diisohexadecanoyl-sn-glycerol 3-phosphate (14-methyl-pentadecanoyl, iso-C16)  (cytosol)
   Genes: Varibaculum_cambriense_DNF00696__.RAST.CDS.29 or Varibaculum_cambriense_DNF00696__.RAST.CDS.1151
   MetaNetX MNXR28676

17. isohexadecanoyl-phosphatidate cytidylyltransferase, EC 2.7.7.41
   CTP + H+ + 1,2-diisohexadecanoyl-sn-glycerol 3-phosphate (14-methyl-pentadecanoyl, iso-C16) → CDP-1,2-diisohexadecanoylglycerol (14-methyl-pentadecanoyl, iso-C16) + Diphosphate  (cytosol)
   Genes: Varibaculum_cambriense_DNF00696__.RAST.CDS.1110
   MetaNetX MNXR80506

18. isohexadecanoyl-CDPdiacylglycerolsn-glycerol-3-phosphate 3-phosphatidyltransferase, EC 2.7.8.5
   CDP-1,2-diisohexadecanoylglycerol (14-methyl-pentadecanoyl, iso-C16) + Glycerol 3-phosphate → CMP + H+ + Phosphatidylglycerophosphate (14-methylpentadecanoyl, iso-C16)  (cytosol)
   Genes: Varibaculum_cambriense_DNF00696__.RAST.CDS.1427 or Varibaculum_cambriense_DNF00696__.RAST.CDS.332
   MetaNetX MNXR28721

19. 1-tetradecanoyl-sn-glycerol 3-phosphate O-acyltransferase (n-C12:0), EC 2.3.1.51
   1-acyl-sn-glycerol 3-phosphate(2-) + Dodecanoyl-ACP (n-C12:0ACP) → acyl carrier protein + 1,2-didodecanoyl-sn-glycerol 3-phosphate  (cytosol)
   Genes: Varibaculum_cambriense_DNF00696__.RAST.CDS.29 or Varibaculum_cambriense_DNF00696__.RAST.CDS.1151
   MetaNetX MNXR68311

20. 2-methylbutanoyl-CoA[acyl-carrier-protein] transferase, EC 2.3.1.180
   2-methylbutanoyl-CoA(4-) + acyl carrier protein ⇌ 2-methylbutanoyl-ACP,2-methylbutyryl-ACP + CoA  (cytosol)
   MetaNetX MNXR53357

21. 14-methyl-hexa-decanoyl-ACP[acyl-carrier-protein] transferase, EC 2.3.1.180
   14-methyl-hexa-decanoyl-ACP + CoA ⇌ acyl carrier protein + fa12coa,Anteiso-C17:0 CoA Anteisoheptadecanoyl-CoA  (cytosol)
   MetaNetX MNXR53361

22. 15-methyl-hexa-decanoyl-ACP[acyl-carrier-protein] transferase, EC 2.3.1.180
   15-methyl-hexa-decanoyl-ACP + CoA ⇌ acyl carrier protein + fa11coa, Iso-C17:0 CoA Isoheptadecanoyl-CoA  (cytosol)
   MetaNetX MNXR53363

23. 3-methylbutanoyl-CoA[acyl-carrier-protein] transferase, EC 2.3.1.180
   acyl carrier protein + Isovaleryl-CoA ⇌ 3-methylbutanoyl-ACP,isovaleryl-ACP + CoA  (cytosol)
   MetaNetX MNXR53358

24. stearyl-ACP[acyl-carrier-protein] transferase, EC 2.3.1.180
   CoA + Octadecanoyl-ACP (n-C18:0ACP) ⇌ acyl carrier protein + Stearoyl-CoA (n-C18:0CoA)  (cytosol)
   MetaNetX MNXR53368

25. stearoyl-1-acylglycerol-3-phosphate O-acyltransferase, EC 2.3.1.51
   1-octadecanoyl-sn-glycerol 3-phosphate + Stearoyl-CoA (n-C18:0CoA) → CoA + 1,2-dioctadecanoyl-sn-glycerol 3-phosphate  (cytosol)
   Genes: Varibaculum_cambriense_DNF00696__.RAST.CDS.1151 or Varibaculum_cambriense_DNF00696__.RAST.CDS.29
   MetaNetX MNXR94334

26. CDP-diacylglycerol synthetase (n-C18:0), EC 2.7.7.41
   CTP + H+ + 1,2-dioctadecanoyl-sn-glycerol 3-phosphate → CDP-1,2-dioctadecanoylglycerol + Diphosphate  (cytosol)
   Genes: Varibaculum_cambriense_DNF00696__.RAST.CDS.1110
   MetaNetX MNXR82154

27. Phosphatidylglycerol synthase (n-C18:0), EC 2.7.8.5
   CDP-1,2-dioctadecanoylglycerol + Glycerol 3-phosphate → CMP + H+ + Phosphatidylglycerophosphate (dioctadecanoyl, n-C18:0)  (cytosol)
   Genes: Varibaculum_cambriense_DNF00696__.RAST.CDS.332 or Varibaculum_cambriense_DNF00696__.RAST.CDS.1427
   MetaNetX MNXR69698

28. phosphatidylglycerol phosphate phosphatase (n-C18:0), EC 3.1.3.27
   H2O + Phosphatidylglycerophosphate (dioctadecanoyl, n-C18:0) → Phosphatidylglycerol (dioctadecanoyl, n-C18:0) + phosphate  (cytosol)
   MetaNetX MNXR69686

29. stearoyl-cardiolipin synthase, EC 2.7.8.-
   2 Phosphatidylglycerol (dioctadecanoyl, n-C18:0) ⇌ cardiolipin (tetraoctadecanoyl, n-C18:0) + Glycerol  (cytosol)
   Genes: Varibaculum_cambriense_DNF00696__.RAST.CDS.346
   MetaNetX MNXR80555

30. myristoyl-cardiolipin synthase, EC 2.7.8.-
   2 Phosphatidylglycerol (ditetradecanoyl, n-C14:0) ⇌ cardiolipin (tetratetradecanoyl, n-C14:0) + Glycerol  (cytosol)
   Genes: Varibaculum_cambriense_DNF00696__.RAST.CDS.346
   MetaNetX MNXR94338

31. palmitoyl-cardiolipin synthase, EC 2.7.8.-
   2 Phosphatidylglycerol (dihexadecanoyl, n-C16:0) ⇌ cardiolipin (tetrahexadecanoyl, n-C16:0) + Glycerol  (cytosol)
   Genes: Varibaculum_cambriense_DNF00696__.RAST.CDS.346
   MetaNetX MNXR80553

32. anteisopentadecanoyl-cardiolipin synthase, EC 2.7.8.-
   2 Phosphatidylglycerol (12-methyl-tetradecanoyl, anteiso-C15) ⇌ cardiolipin (12-methyl-tetradecanoyl, anteiso-C15) + Glycerol  (cytosol)
   Genes: Varibaculum_cambriense_DNF00696__.RAST.CDS.346
   MetaNetX MNXR80560

33. anteisoheptadecanoyl-cardiolipin synthase, EC 2.7.8.-
   2 Phosphatidylglycerol (14-methyl-hexadecanoyl, anteiso-C17) ⇌ cardiolipin (14-methyl-hexadecanoyl, anteiso-C17) + Glycerol  (cytosol)
   Genes: Varibaculum_cambriense_DNF00696__.RAST.CDS.346
   MetaNetX MNXR80557

34. isotetradecanoyl-cardiolipin synthase, EC 2.7.8.-
   2 Phosphatidylglycerol (12-methyltridecanoyl, iso-C14) ⇌ cardiolipin (12-methyl-tridecanoyl, iso-C14) + Glycerol  (cytosol)
   Genes: Varibaculum_cambriense_DNF00696__.RAST.CDS.346
   MetaNetX MNXR80558

35. isopentadecanoyl-cardiolipin synthase, EC 2.7.8.-
   2 Phosphatidylglycerol (13-methyltetradecanoyl, iso-C15) ⇌ cardiolipin (13-methyl-tetradecanoyl, iso-C15) + Glycerol  (cytosol)
   Genes: Varibaculum_cambriense_DNF00696__.RAST.CDS.346
   MetaNetX MNXR80559

36. isohexadecanoyl-cardiolipin synthase, EC 2.7.8.-
   2 Phosphatidylglycerol (14-methylpentadecanoyl, iso-C16) ⇌ cardiolipin (14-methyl-pentadecanoyl, iso-C16) + Glycerol  (cytosol)
   Genes: Varibaculum_cambriense_DNF00696__.RAST.CDS.346
   MetaNetX MNXR80561

37. isoheptadecanoyl-cardiolipin synthase, EC 2.7.8.-
   2 Phosphatidylglycerol (15-methyl-hexadecanoyl, iso-C17) ⇌ cardiolipin (15-methyl-hexadecanoyl, iso-C17) + Glycerol  (cytosol)
   Genes: Varibaculum_cambriense_DNF00696__.RAST.CDS.346
   MetaNetX MNXR80556

38. Glycerol Kinase, EC 2.7.1.30
   ATP + Glycerol → ADP + Glycerol 3-phosphate + H+  (cytosol)
   Genes: Varibaculum_cambriense_DNF00696__.RAST.CDS.728
   Rhea 21647; KEGG R00847; MetaNetX MNXR100348

39. glycerol-3-phosphate acyltransferase (C18:0), EC 2.3.1.15
   Glycerol 3-phosphate + Octadecanoyl-ACP (n-C18:0ACP) → 1-octadecanoyl-sn-glycerol 3-phosphate + acyl carrier protein  (cytosol)
   MetaNetX MNXR82926

40. 1-octadecanoyl-sn-glycerol 3-phosphate O-acyltransferase (n-C18:0), EC 2.3.1.51
   1-octadecanoyl-sn-glycerol 3-phosphate + Octadecanoyl-ACP (n-C18:0ACP) → acyl carrier protein + 1,2-dioctadecanoyl-sn-glycerol 3-phosphate  (cytosol)
   Genes: Varibaculum_cambriense_DNF00696__.RAST.CDS.1151 or Varibaculum_cambriense_DNF00696__.RAST.CDS.29
   MetaNetX MNXR81586

41. Lysophospholipase L1 (2-acylglycerophosphotidate, n-C18:0), EC 3.1.1.5
   1-octadecanoyl-sn-glycerol 3-phosphate + H2O → Glycerol 3-phosphate + H+ + octadecanoate (n-C18:0)  (cytosol)
   Genes: Varibaculum_cambriense_DNF00696__.RAST.CDS.1782
   MetaNetX MNXR69336

42. anteisoheptadecanoyl-glycerol-3-phosphate O-acyltransferase, EC 2.3.1.15
   fa12coa,Anteiso-C17:0 CoA Anteisoheptadecanoyl-CoA + Glycerol 3-phosphate → 1-anteisoheptadecanoyl-sn-glycerol 3-phosphate (14-methyl-hexadecanoyl, anteiso-C17) + CoA  (cytosol)
   MetaNetX MNXR28663

43. anteisoheptadecanoyl-1-acylglycerol-3-phosphate O-acyltransferase, EC 2.3.1.51
   1-anteisoheptadecanoyl-sn-glycerol 3-phosphate (14-methyl-hexadecanoyl, anteiso-C17) + fa12coa,Anteiso-C17:0 CoA Anteisoheptadecanoyl-CoA → CoA + 1,2-dianteisoheptadecanoyl-sn-glycerol 3-phosphate (14-methyl-hexadecanoyl, anteiso-C17)  (cytosol)
   Genes: Varibaculum_cambriense_DNF00696__.RAST.CDS.1151 or Varibaculum_cambriense_DNF00696__.RAST.CDS.29
   MetaNetX MNXR28671

44. anteisoheptadecanoyl-phosphatidate cytidylyltransferase, EC 2.7.7.41
   CTP + H+ + 1,2-dianteisoheptadecanoyl-sn-glycerol 3-phosphate (14-methyl-hexadecanoyl, anteiso-C17) → CDP-1,2-dianteisoheptadecanoylglycerol (14-methyl-hexadecanoyl, anteiso-C17) + Diphosphate  (cytosol)
   Genes: Varibaculum_cambriense_DNF00696__.RAST.CDS.1110
   MetaNetX MNXR80502

45. anteisoheptadecanoyl-CDPdiacylglycerolsn-glycerol-3-phosphate 3-phosphatidyltransferase, EC 2.7.8.5
   CDP-1,2-dianteisoheptadecanoylglycerol (14-methyl-hexadecanoyl, anteiso-C17) + Glycerol 3-phosphate → CMP + H+ + Phosphatidylglycerophosphate (14-methyl-hexadecanoyl, anteiso-C17)  (cytosol)
   Genes: Varibaculum_cambriense_DNF00696__.RAST.CDS.1427 or Varibaculum_cambriense_DNF00696__.RAST.CDS.332
   MetaNetX MNXR28717

46. anteisoheptadecanoyl-Phosphatidylglycerophosphate phosphohydrolase, EC 3.1.3.27
   H2O + Phosphatidylglycerophosphate (14-methyl-hexadecanoyl, anteiso-C17) → Phosphatidylglycerol (14-methyl-hexadecanoyl, anteiso-C17) + phosphate  (cytosol)
   MetaNetX MNXR28723

47. anteisoheptadecanoyl-CDPdiacylglycerol-serine O-phosphatidyltransferase, EC 2.7.8.8
   CDP-1,2-dianteisoheptadecanoylglycerol (14-methyl-hexadecanoyl, anteiso-C17) + L-serine → CMP + H+ + Phosphatidylserine (14-methyl-hexadecanoyl, anteiso-C17)  (cytosol)
   MetaNetX MNXR28684

48. anteisoheptadecanoyl-phosphatidylserine decarboxylase, EC 4.1.1.65
   H+ + Phosphatidylserine (14-methyl-hexadecanoyl, anteiso-C17) → CO2 + Phosphatidylethanolamine (14-methyl-hexadecanoyl, anteiso-C17)  (cytosol)
   MetaNetX MNXR28690

49. isoheptadecanoyl-glycerol-3-phosphate O-acyltransferase, EC 2.3.1.15
   Glycerol 3-phosphate + fa11coa, Iso-C17:0 CoA Isoheptadecanoyl-CoA → 1-isoheptadecanoyl-sn-glycerol 3-phosphate (15-methyl-hexadecanoyl, iso-C17) + CoA  (cytosol)
   MetaNetX MNXR28662

50. isoheptadecanoyl-1-acylglycerol-3-phosphate O-acyltransferase, EC 2.3.1.51
   1-isoheptadecanoyl-sn-glycerol 3-phosphate (15-methyl-hexadecanoyl, iso-C17) + fa11coa, Iso-C17:0 CoA Isoheptadecanoyl-CoA → CoA + 1,2-diisoheptadecanoyl-sn-glycerol 3-phosphate (15-methyl-hexadecanoyl, iso-C17)  (cytosol)
   Genes: Varibaculum_cambriense_DNF00696__.RAST.CDS.29 or Varibaculum_cambriense_DNF00696__.RAST.CDS.1151
   MetaNetX MNXR28672

51. isoheptadecanoyl-phosphatidate cytidylyltransferase, EC 2.7.7.41
   CTP + H+ + 1,2-diisoheptadecanoyl-sn-glycerol 3-phosphate (15-methyl-hexadecanoyl, iso-C17) → CDP-1,2-diisoheptadecanoylglycerol (15-methyl-hexadecanoyl, iso-C17) + Diphosphate  (cytosol)
   Genes: Varibaculum_cambriense_DNF00696__.RAST.CDS.1110
   MetaNetX MNXR80501

52. isoheptadecanoyl-CDPdiacylglycerolsn-glycerol-3-phosphate 3-phosphatidyltransferase, EC 2.7.8.5
   CDP-1,2-diisoheptadecanoylglycerol (15-methyl-hexadecanoyl, iso-C17) + Glycerol 3-phosphate → CMP + H+ + Phosphatidylglycerophosphate (15-methyl-hexadecanoyl, iso-C17)  (cytosol)
   Genes: Varibaculum_cambriense_DNF00696__.RAST.CDS.332 or Varibaculum_cambriense_DNF00696__.RAST.CDS.1427
   MetaNetX MNXR28716

53. isoheptadecanoyl-Phosphatidylglycerophosphate phosphohydrolase, EC 3.1.3.27
   H2O + Phosphatidylglycerophosphate (15-methyl-hexadecanoyl, iso-C17) → Phosphatidylglycerol (15-methyl-hexadecanoyl, iso-C17) + phosphate  (cytosol)
   MetaNetX MNXR28722

54. isoheptadecanoyl-CDPdiacylglycerol-serine O-phosphatidyltransferase, EC 2.7.8.8
   CDP-1,2-diisoheptadecanoylglycerol (15-methyl-hexadecanoyl, iso-C17) + L-serine → CMP + H+ + Phosphatidylserine (15-methyl-hexadecanoyl, iso-C17)  (cytosol)
   MetaNetX MNXR28683

55. isoheptadecanoyl-phosphatidylserine decarboxylase, EC 4.1.1.65
   H+ + Phosphatidylserine (15-methyl-hexadecanoyl, iso-C17) → CO2 + Phosphatidylethanolamine (15-methyl-hexadecanoyl, iso-C17)  (cytosol)
   MetaNetX MNXR28689

56. glycerol-3-phosphate cytidylyltransferase, EC 2.7.7.39
   CTP + Glycerol 3-phosphate + H+ → CDPglycerol + Diphosphate  (cytosol)
   MetaNetX MNXR99874

57. Glycerol-3-Phosphate Dehydrogenase (NAD), EC 1.1.1.94
   Glycerol 3-phosphate + NAD+ ⇌ Dihydroxyacetone phosphate + H+ + NADH  (cytosol)
   Genes: Varibaculum_cambriense_DNF00696__.RAST.CDS.1402 or Varibaculum_cambriense_DNF00696__.RAST.CDS.1189 or Varibaculum_cambriense_DNF00696__.RAST.CDS.28
   MetaNetX MNXR2438

58. glycerol-3-phosphate dehydrogenase (NADP), EC 1.1.1.94
   Glycerol 3-phosphate + NADP+ → Dihydroxyacetone phosphate + H+ + NADPH  (cytosol)
   Genes: Varibaculum_cambriense_DNF00696__.RAST.CDS.28 or Varibaculum_cambriense_DNF00696__.RAST.CDS.1402 or Varibaculum_cambriense_DNF00696__.RAST.CDS.1189
   Rhea 11099; KEGG R00844; MetaNetX MNXR99877

59. glycerol-3-phosphate dehydrogenase (ubiquinone-8), EC 1.1.99.5
   Glycerol 3-phosphate + Ubiquinone-8 → Dihydroxyacetone phosphate + Ubiquinol-8  (cytosol)
   Genes: Varibaculum_cambriense_DNF00696__.RAST.CDS.188 and Varibaculum_cambriense_DNF00696__.RAST.CDS.189
   MetaNetX MNXR69074

60. glycerol-3-phosphate dehydrogenase (menaquinone-8), EC 1.1.99.5
   Glycerol 3-phosphate + Menaquinone 8 → Dihydroxyacetone phosphate + Menaquinol 8  (cytosol)
   Genes: Varibaculum_cambriense_DNF00696__.RAST.CDS.188 and Varibaculum_cambriense_DNF00696__.RAST.CDS.189
   MetaNetX MNXR26706

61. glycerol-3-phosphate dehydrogenase (demethylmenaquinone-8), EC 1.1.99.5
   2-Demethylmenaquinone 8 + Glycerol 3-phosphate → 2-Demethylmenaquinol 8 + Dihydroxyacetone phosphate  (cytosol)
   Genes: Varibaculum_cambriense_DNF00696__.RAST.CDS.188 and Varibaculum_cambriense_DNF00696__.RAST.CDS.189
   MetaNetX MNXR69075

62. glycerol 3 phosphate dehydrogenase FAD irreversible
   FAD + Glycerol 3-phosphate → Dihydroxyacetone phosphate + FADH2  (cytosol)
   Genes: Varibaculum_cambriense_DNF00696__.RAST.CDS.188 or Varibaculum_cambriense_DNF00696__.RAST.CDS.189

63. Phosphatidylglycerol synthase (n-C12:0), EC 2.7.8.5
   CDP-1,2-didodecanoylglycerol + Glycerol 3-phosphate → CMP + H+ + Phosphatidylglycerophosphate (didodecanoyl, n-C12:0)  (cytosol)
   Genes: Varibaculum_cambriense_DNF00696__.RAST.CDS.1427 or Varibaculum_cambriense_DNF00696__.RAST.CDS.332
   MetaNetX MNXR69692

64. Phosphatidylglycerol synthase (n-C14:1), EC 2.7.8.5
   CDP-1,2-ditetradec-7-enoylglycerol + Glycerol 3-phosphate → CMP + H+ + Phosphatidylglycerophosphate (ditetradec-7-enoyl, n-C14:1)  (cytosol)
   Genes: Varibaculum_cambriense_DNF00696__.RAST.CDS.1427 or Varibaculum_cambriense_DNF00696__.RAST.CDS.332
   MetaNetX MNXR69694

65. Phosphatidylglycerol synthase (n-C16:1), EC 2.7.8.5
   CDP-1,2-dihexadec-9-enoylglycerol + Glycerol 3-phosphate → CMP + H+ + Phosphatidylglycerophosphate (dihexadec-9-enoyl, n-C16:1)  (cytosol)
   Genes: Varibaculum_cambriense_DNF00696__.RAST.CDS.1427 or Varibaculum_cambriense_DNF00696__.RAST.CDS.332
   MetaNetX MNXR69697

66. Phosphatidylglycerol synthase (n-C18:1), EC 2.7.8.5
   CDP-1,2-dioctadec-11-enoylglycerol + Glycerol 3-phosphate → CMP + H+ + Phosphatidylglycerophosphate (dioctadec-11-enoyl, n-C18:1)  (cytosol)
   Genes: Varibaculum_cambriense_DNF00696__.RAST.CDS.1427 or Varibaculum_cambriense_DNF00696__.RAST.CDS.332
   MetaNetX MNXR69699

67. Phosphatidylserine syntase (n-C18:0), EC 2.7.8.8
   CDP-1,2-dioctadecanoylglycerol + L-serine → CMP + H+ + phosphatidylserine (dioctadecanoyl, n-C18:0)  (cytosol)
   MetaNetX MNXR69817

68. Phosphatidylserine decarboxylase (n-C18:0), EC 4.1.1.65
   H+ + phosphatidylserine (dioctadecanoyl, n-C18:0) → CO2 + phosphatidylethanolamine (dioctadecanoyl, n-C18:0)  (cytosol)
   MetaNetX MNXR69806

69. CDP-diacylglycerol synthetase (n-C12:0), EC 2.7.7.41
   CTP + H+ + 1,2-didodecanoyl-sn-glycerol 3-phosphate → CDP-1,2-didodecanoylglycerol + Diphosphate  (cytosol)
   Genes: Varibaculum_cambriense_DNF00696__.RAST.CDS.1110
   MetaNetX MNXR68647

70. 1-tetradecanoyl-sn-glycerol 3-phosphate O-acyltransferase (n-C14:0), EC 2.3.1.51
   1-tetradecanoyl-sn-glycerol 3-phosphate + Myristoyl-ACP (n-C14:0ACP) → acyl carrier protein + 1,2-ditetradecanoyl-sn-glycerol 3-phosphate  (cytosol)
   Genes: Varibaculum_cambriense_DNF00696__.RAST.CDS.1151 or Varibaculum_cambriense_DNF00696__.RAST.CDS.29
   MetaNetX MNXR81582

71. 1-tetradec-7-enoyl-sn-glycerol 3-phosphate O-acyltransferase (n-C14:1), EC 2.3.1.51
   1-tetradec-7-enoyl-sn-glycerol 3-phosphate + cis-tetradec-7-enoyl-[acyl-carrier protein] (n-C14:1) → acyl carrier protein + 1,2-ditetradec-7-enoyl-sn-glycerol 3-phosphate  (cytosol)
   Genes: Varibaculum_cambriense_DNF00696__.RAST.CDS.29 or Varibaculum_cambriense_DNF00696__.RAST.CDS.1151
   MetaNetX MNXR68313

72. CDP-diacylglycerol synthetase (n-C14:1), EC 2.7.7.41
   CTP + H+ + 1,2-ditetradec-7-enoyl-sn-glycerol 3-phosphate → CDP-1,2-ditetradec-7-enoylglycerol + Diphosphate  (cytosol)
   Genes: Varibaculum_cambriense_DNF00696__.RAST.CDS.1110
   MetaNetX MNXR68649

73. 1-hexadecanoyl-sn-glycerol 3-phosphate O-acyltransferase (n-C16:0), EC 2.3.1.51
   1-hexadecanoyl-sn-glycerol 3-phosphate + Palmitoyl-ACP (n-C16:0ACP) → acyl carrier protein + 1,2-dihexadecanoyl-sn-glycerol 3-phosphate  (cytosol)
   Genes: Varibaculum_cambriense_DNF00696__.RAST.CDS.1151 or Varibaculum_cambriense_DNF00696__.RAST.CDS.29
   MetaNetX MNXR81583

74. 1-hexadec-7-enoyl-sn-glycerol 3-phosphate O-acyltransferase (n-C16:1), EC 2.3.1.51
   1-hexadec-9-enoyl-sn-glycerol 3-phosphate + cis-hexadec-9-enoyl-[acyl-carrier protein] (n-C16:1) → acyl carrier protein + 1,2-dihexadec-9-enoyl-sn-glycerol 3-phosphate  (cytosol)
   Genes: Varibaculum_cambriense_DNF00696__.RAST.CDS.1151 or Varibaculum_cambriense_DNF00696__.RAST.CDS.29
   MetaNetX MNXR81585

75. CDP-diacylglycerol synthetase (n-C16:1), EC 2.7.7.41
   CTP + H+ + 1,2-dihexadec-9-enoyl-sn-glycerol 3-phosphate → CDP-1,2-dihexadec-9-enoylglycerol + Diphosphate  (cytosol)
   Genes: Varibaculum_cambriense_DNF00696__.RAST.CDS.1110
   MetaNetX MNXR68652

76. 1-octadec-7-enoyl-sn-glycerol 3-phosphate O-acyltransferase (n-C18:1), EC 2.3.1.51
   1-octadec-11-enoyl-sn-glycerol 3-phosphate + cis-octadec-11-enoyl-[acyl-carrier protein] (n-C18:1) → acyl carrier protein + 1,2-dioctadec-11-enoyl-sn-glycerol 3-phosphate  (cytosol)
   Genes: Varibaculum_cambriense_DNF00696__.RAST.CDS.29 or Varibaculum_cambriense_DNF00696__.RAST.CDS.1151
   MetaNetX MNXR81588

77. CDP-diacylglycerol synthetase (n-C18:1), EC 2.7.7.41
   CTP + H+ + 1,2-dioctadec-11-enoyl-sn-glycerol 3-phosphate → CDP-1,2-dioctadec-11-enoylglycerol + Diphosphate  (cytosol)
   Genes: Varibaculum_cambriense_DNF00696__.RAST.CDS.1110
   MetaNetX MNXR68654

78. Glycerophosphodiester Phosphodiesterase (Glycerophosphocholine), EC 3.1.4.2, 3.1.4.46
   sn-Glycero-3-phosphocholine + H2O → Choline + Glycerol 3-phosphate + H+  (cytosol)
   Genes: Varibaculum_cambriense_DNF00696__.RAST.CDS.724 or Varibaculum_cambriense_DNF00696__.RAST.CDS.129
   Rhea 16064; KEGG R01030; MetaNetX MNXR100410

79. Lysophospholipase L1 (2-acylglycerophosphotidate, n-C12:0), EC 3.1.1.5
   1-acyl-sn-glycerol 3-phosphate(2-) + H2O → laurate + Glycerol 3-phosphate + H+  (cytosol)
   Genes: Varibaculum_cambriense_DNF00696__.RAST.CDS.1782
   MetaNetX MNXR3269

80. Lysophospholipase L1 (2-acylglycerophosphotidate, n-C14:0), EC 3.1.1.5
   1-tetradecanoyl-sn-glycerol 3-phosphate + H2O → Glycerol 3-phosphate + H+ + tetradecanoate (n-C14:0)  (cytosol)
   Genes: Varibaculum_cambriense_DNF00696__.RAST.CDS.1782
   MetaNetX MNXR3270

81. Lysophospholipase L1 (2-acylglycerophosphotidate, n-C14:1), EC 3.1.1.5
   1-tetradec-7-enoyl-sn-glycerol 3-phosphate + H2O → Glycerol 3-phosphate + H+ + tetradecenoate (n-C14:1)  (cytosol)
   Genes: Varibaculum_cambriense_DNF00696__.RAST.CDS.1782
   MetaNetX MNXR69333

82. Lysophospholipase L1 (2-acylglycerophosphotidate, n-C16:0), EC 3.1.1.5
   1-hexadecanoyl-sn-glycerol 3-phosphate + H2O → Glycerol 3-phosphate + H+ + Hexadecanoate (n-C16:0)  (cytosol)
   Genes: Varibaculum_cambriense_DNF00696__.RAST.CDS.1782
   MetaNetX MNXR69334

83. Lysophospholipase L1 (2-acylglycerophosphotidate, n-C16:1), EC 3.1.1.5
   1-hexadec-9-enoyl-sn-glycerol 3-phosphate + H2O → Glycerol 3-phosphate + H+ + Hexadecenoate (n-C16:1)  (cytosol)
   Genes: Varibaculum_cambriense_DNF00696__.RAST.CDS.1782
   MetaNetX MNXR80380

84. Lysophospholipase L1 (2-acylglycerophosphotidate, n-C18:1), EC 3.1.1.5
   1-octadec-11-enoyl-sn-glycerol 3-phosphate + H2O → Glycerol 3-phosphate + H+ + octadecenoate (n-C18:1)  (cytosol)
   Genes: Varibaculum_cambriense_DNF00696__.RAST.CDS.1782
   MetaNetX MNXR69337

85. Lysophospholipase L1 (2-acylglycerophosphoethanolamine, n-C12:0), EC 3.1.1.5
   1-Acyl-sn-glycero-3-phosphoethanolamine (n-C12:0) + H2O → laurate + sn-Glycero-3-phosphoethanolamine + H+  (cytosol)
   Genes: Varibaculum_cambriense_DNF00696__.RAST.CDS.1782
   MetaNetX MNXR94194

86. Glycerophosphodiester phosphodiesterase (Glycerophosphoethanolamine), EC 3.1.4.46
   sn-Glycero-3-phosphoethanolamine + H2O → Ethanolamine + Glycerol 3-phosphate + H+  (cytosol)
   Genes: Varibaculum_cambriense_DNF00696__.RAST.CDS.129 or Varibaculum_cambriense_DNF00696__.RAST.CDS.724
   MetaNetX MNXR2803

87. Lysophospholipase L1 (2-acylglycerophosphoethanolamine, n-C14:0), EC 3.1.1.5
   1-Acyl-sn-glycero-3-phosphoethanolamine (n-C14:0) + H2O → sn-Glycero-3-phosphoethanolamine + H+ + tetradecanoate (n-C14:0)  (cytosol)
   Genes: Varibaculum_cambriense_DNF00696__.RAST.CDS.1782
   MetaNetX MNXR3277

88. Lysophospholipase L1 (2-acylglycerophosphoethanolamine, n-C14:1), EC 3.1.1.5
   1-Acyl-sn-glycero-3-phosphoethanolamine (n-C14:1) + H2O → sn-Glycero-3-phosphoethanolamine + H+ + tetradecenoate (n-C14:1)  (cytosol)
   Genes: Varibaculum_cambriense_DNF00696__.RAST.CDS.1782
   MetaNetX MNXR94195

89. Lysophospholipase L1 (2-acylglycerophosphoethanolamine, n-C16:0), EC 3.1.1.5
   1-Acyl-sn-glycero-3-phosphoethanolamine (n-C16:0) + H2O → sn-Glycero-3-phosphoethanolamine + H+ + Hexadecanoate (n-C16:0)  (cytosol)
   Genes: Varibaculum_cambriense_DNF00696__.RAST.CDS.1782
   MetaNetX MNXR3279

90. Lysophospholipase L1 (2-acylglycerophosphoethanolamine, n-C16:1), EC 3.1.1.5
   1-Acyl-sn-glycero-3-phosphoethanolamine (n-C16:1) + H2O → sn-Glycero-3-phosphoethanolamine + H+ + Hexadecenoate (n-C16:1)  (cytosol)
   Genes: Varibaculum_cambriense_DNF00696__.RAST.CDS.1782
   MetaNetX MNXR94196

91. Lysophospholipase L1 (2-acylglycerophosphoethanolamine, n-C18:0), EC 3.1.1.5
   1-Acyl-sn-glycero-3-phosphoethanolamine (n-C18:0) + H2O → sn-Glycero-3-phosphoethanolamine + H+ + octadecanoate (n-C18:0)  (cytosol)
   Genes: Varibaculum_cambriense_DNF00696__.RAST.CDS.1782
   MetaNetX MNXR80382

92. Lysophospholipase L1 (2-acylglycerophosphoethanolamine, n-C18:1), EC 3.1.1.5
   1-Acyl-sn-glycero-3-phosphoethanolamine (n-C18:1) + H2O → sn-Glycero-3-phosphoethanolamine + H+ + octadecenoate (n-C18:1)  (cytosol)
   Genes: Varibaculum_cambriense_DNF00696__.RAST.CDS.1782
   MetaNetX MNXR80383

93. Lysophospholipase L1 (2-acylglycerophosphoglycerol, n-C12:0), EC 3.1.1.5
   1-Acyl-sn-glycero-3-phosphoglycerol (n-C12:0) + H2O → laurate + Glycerophosphoglycerol + H+  (cytosol)
   Genes: Varibaculum_cambriense_DNF00696__.RAST.CDS.1782
   MetaNetX MNXR94197

94. Glycerophosphodiester phosphodiesterase (Glycerophosphoglycerol), EC 3.1.4.46
   Glycerophosphoglycerol + H2O → Glycerol 3-phosphate + Glycerol + H+  (cytosol)
   Genes: Varibaculum_cambriense_DNF00696__.RAST.CDS.129 or Varibaculum_cambriense_DNF00696__.RAST.CDS.724
   MetaNetX MNXR69183

95. Lysophospholipase L1 (2-acylglycerophosphoglycerol, n-C14:0), EC 3.1.1.5
   1-Acyl-sn-glycero-3-phosphoglycerol (n-C14:0) + H2O → Glycerophosphoglycerol + H+ + tetradecanoate (n-C14:0)  (cytosol)
   Genes: Varibaculum_cambriense_DNF00696__.RAST.CDS.1782
   MetaNetX MNXR94198

96. Lysophospholipase L1 (2-acylglycerophosphoglycerol, n-C14:1), EC 3.1.1.5
   1-Acyl-sn-glycero-3-phosphoglycerol (n-C14:1) + H2O → Glycerophosphoglycerol + H+ + tetradecenoate (n-C14:1)  (cytosol)
   Genes: Varibaculum_cambriense_DNF00696__.RAST.CDS.1782
   MetaNetX MNXR94199

97. Lysophospholipase L1 (2-acylglycerophosphoglycerol, n-C16:0), EC 3.1.1.5
   1-Acyl-sn-glycero-3-phosphoglycerol (n-C16:0) + H2O → Glycerophosphoglycerol + H+ + Hexadecanoate (n-C16:0)  (cytosol)
   Genes: Varibaculum_cambriense_DNF00696__.RAST.CDS.1782
   MetaNetX MNXR94200

98. Lysophospholipase L1 (2-acylglycerophosphoglycerol, n-C16:1), EC 3.1.1.5
   1-Acyl-sn-glycero-3-phosphoglycerol (n-C16:1) + H2O → Glycerophosphoglycerol + H+ + Hexadecenoate (n-C16:1)  (cytosol)
   Genes: Varibaculum_cambriense_DNF00696__.RAST.CDS.1782
   MetaNetX MNXR94201

99. Lysophospholipase L1 (2-acylglycerophosphoglycerol, n-C18:0), EC 3.1.1.5
   1-Acyl-sn-glycero-3-phosphoglycerol (n-C18:0) + H2O → Glycerophosphoglycerol + H+ + octadecanoate (n-C18:0)  (cytosol)
   Genes: Varibaculum_cambriense_DNF00696__.RAST.CDS.1782
   MetaNetX MNXR94202

100. Lysophospholipase L1 (2-acylglycerophosphoglycerol, n-C18:1), EC 3.1.1.5
   1-Acyl-sn-glycero-3-phosphoglycerol (n-C18:1) + H2O → Glycerophosphoglycerol + H+ + octadecenoate (n-C18:1)  (cytosol)
   Genes: Varibaculum_cambriense_DNF00696__.RAST.CDS.1782
   MetaNetX MNXR69346

101. Lysophospholipase L2 (2-acylglycerophosphotidate, n-C12:0), EC 3.1.1.5
   2-dodecanoyl-sn-glycerol 3-phosphate + H2O → laurate + Glycerol 3-phosphate + 2 H+  (cytosol)
   Genes: Varibaculum_cambriense_DNF00696__.RAST.CDS.1782
   MetaNetX MNXR69347

102. Lysophospholipase L2 (2-acylglycerophosphotidate, n-C14:0), EC 3.1.1.5
   2-tetradecanoyl-sn-glycerol 3-phosphate + H2O → Glycerol 3-phosphate + 2 H+ + tetradecanoate (n-C14:0)  (cytosol)
   Genes: Varibaculum_cambriense_DNF00696__.RAST.CDS.1782
   MetaNetX MNXR69348

103. Lysophospholipase L2 (2-acylglycerophosphotidate, n-C14:1), EC 3.1.1.5
   2-tetradec-7-enoyl-sn-glycerol 3-phosphate + H2O → Glycerol 3-phosphate + 2 H+ + tetradecenoate (n-C14:1)  (cytosol)
   Genes: Varibaculum_cambriense_DNF00696__.RAST.CDS.1782
   MetaNetX MNXR69349

104. Lysophospholipase L2 (2-acylglycerophosphotidate, n-C16:0), EC 3.1.1.5
   2-hexadecanoyl-sn-glycerol 3-phosphate + H2O → Glycerol 3-phosphate + 2 H+ + Hexadecanoate (n-C16:0)  (cytosol)
   Genes: Varibaculum_cambriense_DNF00696__.RAST.CDS.1782
   MetaNetX MNXR83224

105. Lysophospholipase L2 (2-acylglycerophosphotidate, n-C16:1), EC 3.1.1.5
   2-hexadec-9-enoyl-sn-glycerol 3-phosphate + H2O → Glycerol 3-phosphate + 2 H+ + Hexadecenoate (n-C16:1)  (cytosol)
   Genes: Varibaculum_cambriense_DNF00696__.RAST.CDS.1782
   MetaNetX MNXR80385

106. Lysophospholipase L2 (2-acylglycerophosphotidate, n-C18:0), EC 3.1.1.5
   2-octadecanoyl-sn-glycerol 3-phosphate + H2O → Glycerol 3-phosphate + 2 H+ + octadecanoate (n-C18:0)  (cytosol)
   Genes: Varibaculum_cambriense_DNF00696__.RAST.CDS.1782
   MetaNetX MNXR83225

107. Lysophospholipase L2 (2-acylglycerophosphotidate, n-C18:1), EC 3.1.1.5
   2-octadec-11-enoyl-sn-glycerol 3-phosphate + H2O → Glycerol 3-phosphate + 2 H+ + octadecenoate (n-C18:1)  (cytosol)
   Genes: Varibaculum_cambriense_DNF00696__.RAST.CDS.1782
   MetaNetX MNXR69352

108. Lysophospholipase L2 (2-acylglycerophosphoethanolamine, n-C12:0), EC 3.1.1.5
   2-Acyl-sn-glycero-3-phosphoethanolamine (n-C12:0) + H2O → laurate + sn-Glycero-3-phosphoethanolamine + H+  (cytosol)
   Genes: Varibaculum_cambriense_DNF00696__.RAST.CDS.1782
   MetaNetX MNXR94217

109. Lysophospholipase L2 (2-acylglycerophosphoethanolamine, n-C14:0), EC 3.1.1.5
   2-Acyl-sn-glycero-3-phosphoethanolamine (n-C14:0) + H2O → sn-Glycero-3-phosphoethanolamine + H+ + tetradecanoate (n-C14:0)  (cytosol)
   Genes: Varibaculum_cambriense_DNF00696__.RAST.CDS.1782
   MetaNetX MNXR3312

110. Lysophospholipase L2 (2-acylglycerophosphoethanolamine, n-C14:1), EC 3.1.1.5
   2-Acyl-sn-glycero-3-phosphoethanolamine (n-C14:1) + H2O → sn-Glycero-3-phosphoethanolamine + H+ + tetradecenoate (n-C14:1)  (cytosol)
   Genes: Varibaculum_cambriense_DNF00696__.RAST.CDS.1782
   MetaNetX MNXR94218

111. Lysophospholipase L2 (2-acylglycerophosphoethanolamine, n-C16:0), EC 3.1.1.5
   2-Acyl-sn-glycero-3-phosphoethanolamine (n-C16:0) + H2O → sn-Glycero-3-phosphoethanolamine + H+ + Hexadecanoate (n-C16:0)  (cytosol)
   Genes: Varibaculum_cambriense_DNF00696__.RAST.CDS.1782
   MetaNetX MNXR69370

112. Lysophospholipase L2 (2-acylglycerophosphoethanolamine, n-C16:1), EC 3.1.1.5
   2-Acyl-sn-glycero-3-phosphoethanolamine (n-C16:1) + H2O → sn-Glycero-3-phosphoethanolamine + H+ + Hexadecenoate (n-C16:1)  (cytosol)
   Genes: Varibaculum_cambriense_DNF00696__.RAST.CDS.1782
   MetaNetX MNXR94219

113. Lysophospholipase L2 (2-acylglycerophosphoethanolamine, n-C18:0), EC 3.1.1.5
   2-Acyl-sn-glycero-3-phosphoethanolamine (n-C18:0) + H2O → sn-Glycero-3-phosphoethanolamine + H+ + octadecanoate (n-C18:0)  (cytosol)
   Genes: Varibaculum_cambriense_DNF00696__.RAST.CDS.1782
   MetaNetX MNXR69371

114. Lysophospholipase L2 (2-acylglycerophosphoethanolamine, n-C18:1), EC 3.1.1.5
   2-Acyl-sn-glycero-3-phosphoethanolamine (n-C18:1) + H2O → sn-Glycero-3-phosphoethanolamine + H+ + octadecenoate (n-C18:1)  (cytosol)
   Genes: Varibaculum_cambriense_DNF00696__.RAST.CDS.1782
   MetaNetX MNXR94220

115. Lysophospholipase L2 (2-acylglycerophosphoglycerol, n-C12:0), EC 3.1.1.5
   2-Acyl-sn-glycero-3-phosphoglycerol (n-C12:0) + H2O → laurate + Glycerophosphoglycerol + H+  (cytosol)
   Genes: Varibaculum_cambriense_DNF00696__.RAST.CDS.1782
   MetaNetX MNXR94221

116. Lysophospholipase L2 (2-acylglycerophosphoglycerol, n-C14:0), EC 3.1.1.5
   2-Acyl-sn-glycero-3-phosphoglycerol (n-C14:0) + H2O → Glycerophosphoglycerol + H+ + tetradecanoate (n-C14:0)  (cytosol)
   Genes: Varibaculum_cambriense_DNF00696__.RAST.CDS.1782
   MetaNetX MNXR94222

117. Lysophospholipase L2 (2-acylglycerophosphoglycerol, n-C14:1), EC 3.1.1.5
   2-Acyl-sn-glycero-3-phosphoglycerol (n-C14:1) + H2O → Glycerophosphoglycerol + H+ + tetradecenoate (n-C14:1)  (cytosol)
   Genes: Varibaculum_cambriense_DNF00696__.RAST.CDS.1782
   MetaNetX MNXR94223

118. Lysophospholipase L2 (2-acylglycerophosphoglycerol, n-C16:0), EC 3.1.1.5
   2-Acyl-sn-glycero-3-phosphoglycerol (n-C16:0) + H2O → Glycerophosphoglycerol + H+ + Hexadecanoate (n-C16:0)  (cytosol)
   Genes: Varibaculum_cambriense_DNF00696__.RAST.CDS.1782
   MetaNetX MNXR94224

119. Lysophospholipase L2 (2-acylglycerophosphoglycerol, n-C16:1), EC 3.1.1.5
   2-Acyl-sn-glycero-3-phosphoglycerol (n-C16:1) + H2O → Glycerophosphoglycerol + H+ + Hexadecenoate (n-C16:1)  (cytosol)
   Genes: Varibaculum_cambriense_DNF00696__.RAST.CDS.1782
   MetaNetX MNXR94225

120. Lysophospholipase L2 (2-acylglycerophosphoglycerol, n-C18:0), EC 3.1.1.5
   2-Acyl-sn-glycero-3-phosphoglycerol (n-C18:0) + H2O → Glycerophosphoglycerol + H+ + octadecanoate (n-C18:0)  (cytosol)
   Genes: Varibaculum_cambriense_DNF00696__.RAST.CDS.1782
   MetaNetX MNXR94226

121. Lysophospholipase L2 (2-acylglycerophosphoglycerol, n-C18:1), EC 3.1.1.5
   2-Acyl-sn-glycero-3-phosphoglycerol (n-C18:1) + H2O → Glycerophosphoglycerol + H+ + octadecenoate (n-C18:1)  (cytosol)
   Genes: Varibaculum_cambriense_DNF00696__.RAST.CDS.1782
   MetaNetX MNXR94227

122. Malonyl-ACP synthase
   Acetoacetyl-ACP + CO2 + CoA → Acetyl-CoA + H+ + Malonyl-[acyl-carrier protein]  (cytosol)
   MetaNetX MNXR3153